MapMan bin: Secondary metabolism > phenolics > p-coumaroyl-CoA biosynthesis
Species: Cucumis sativus L.
Database: MapMan bin assignment (PLAZA 5.0)
Identifier: 9.2.1
Parent bin: Secondary metabolism > phenolics
Child terms with annotated genes: Secondary metabolism > phenolics > p-coumaroyl-CoA biosynthesis > phenylalanine ammonia lyase activity (20); Secondary metabolism > phenolics > p-coumaroyl-CoA biosynthesis > cinnamate 4-hydroxylase (C4H) (2); Secondary metabolism > phenolics > p-coumaroyl-CoA biosynthesis > p-coumarate:CoA ligase (4CL) (7)

Secondary metabolism > phenolics > p-coumaroyl-CoA biosynthesis > phenylalanine ammonia lyase activity (20):
- CsaV3_1G029900
- CsaV3_1G040750
- CsaV3_3G038520
- CsaV3_4G002290
- CsaV3_4G002300
- CsaV3_4G002310
- CsaV3_4G002320
- CsaV3_4G002330
- CsaV3_4G023370
- CsaV3_4G023410
- CsaV3_6G014060
- CsaV3_6G036550
- CsaV3_6G039660
- CsaV3_6G039670
- CsaV3_6G039680
- CsaV3_6G039690
- CsaV3_6G039700
- CsaV3_6G039710
- CsaV3_6G039720
- CsaV3_7G005560

Secondary metabolism > phenolics > p-coumaroyl-CoA biosynthesis > cinnamate 4-hydroxylase (C4H) (2):
CsaV3_1G026620, CsaV3_6G013150

Secondary metabolism > phenolics > p-coumaroyl-CoA biosynthesis > p-coumarate:CoA ligase (4CL) (7):
CsaV3_1G031500 CsaV3_2G007940 CsaV3_2G036090 CsaV3_3G032630 CsaV3_7G031600 CsaV3_7G031610 CsaV3_7G031620
